# Folate transport and metabolism - Rhinichthys klamathensis goyatoka (western speckled dace)
KEGG pathway rkg04981
Organism: Rhinichthys klamathensis goyatoka (western speckled dace) (Eukaryotes > Animals > Fishes > Cypriniformes)
Projected from a reference pathway through KEGG orthologs, so not all of it need apply to this organism.
Class: Organismal Systems > Digestive system

Genes
- dhfr (130070752): dihydrofolate reductase [K00287; EC 1.5.1.3]
- zgc:153031 (130094867): dihydrofolate reductase [K00287; EC 1.5.1.3]
- mthfd1b (130088922): methylenetetrahydrofolate dehydrogenase (NADP+) / methenyltetrahydrofolate cyclohydrolase / formyltetrahydrofolate synthetase [K00288; EC 1.5.1.5, 3.5.4.9, 6.3.4.3]
- mthfd1a (130089128): methylenetetrahydrofolate dehydrogenase (NADP+) / methenyltetrahydrofolate cyclohydrolase / formyltetrahydrofolate synthetase [K00288; EC 1.5.1.5, 3.5.4.9, 6.3.4.3]
- bhmt (130088056): betaine--homocysteine S-methyltransferase 1 [K00544; EC 2.1.1.5]
- zgc:172121 (130081330): homocysteine S-methyltransferase YbgG isoform X1 [K00547; EC 2.1.1.10]
- mtr (130069720): methionine synthase isoform X1 [K00548; EC 2.1.1.13]
- tyms (130090461): thymidylate synthase [K00560; EC 2.1.1.45]
- 130094996: glycine hydroxymethyltransferase [K00600; EC 2.1.2.1]
- 130094998: glycine hydroxymethyltransferase [K00600; EC 2.1.2.1]
- 130094999: glycine hydroxymethyltransferase [K00600; EC 2.1.2.1]
- mthfs (130074066): 5-formyltetrahydrofolate cyclo-ligase [K01934; EC 6.3.3.2]
- 130076067: ATP-binding cassette, subfamily C (CFTR/MRP), member 1 [K05665; EC 7.6.2.3]
- abcc6b.2 (130076068): ATP-binding cassette, subfamily C (CFTR/MRP), member 1 [K05665; EC 7.6.2.3]
- abcc6a (130101224): ATP-binding cassette, subfamily C (CFTR/MRP), member 1 [K05665; EC 7.6.2.3]
- abcc3 (130075607): ATP-binding cassette, subfamily C (CFTR/MRP), member 3 [K05667]
- abcc5 (130069953): ATP-binding cassette, subfamily C (CFTR/MRP), member 5 [K05668]
- wu:fb13g09 (130084813): ATP-binding cassette, subfamily C (CFTR/MRP), member 5 [K05668]
- abcc4 (130101293): ATP-binding cassette, subfamily C (CFTR/MRP), member 4 [K05673]
- abcg2a (130069434): broad substrate specificity ATP-binding cassette transporter ABCG2 [K05681]
- abcg2c (130084321): broad substrate specificity ATP-binding cassette transporter ABCG2c isoform X1 [K05681]
- abcg2d (130087304): broad substrate specificity ATP-binding cassette transporter ABCG2d [K05681]
- abcg2b (130091064): broad substrate specificity ATP-binding cassette transporter ABCG2b [K05681]
- slc22a6l (130095303): MFS transporter, OCT family, solute carrier family 22 (organic anion transporter), member 6 [K08203]
- slco2b1 (130095422): solute carrier organic anion transporter family, member 2B [K14352]
- slc19a1 (130069631): solute carrier family 19 (folate transporter), member 1 [K14609]
- zgc:174356 (130080232): MFS transporter, PCFT/HCP family, solute carrier family 46 (folate transporter), member 1 [K14613]
- slc46a1 (130104573): MFS transporter, PCFT/HCP family, solute carrier family 46 (folate transporter), member 1 [K14613]
- mthfr (130082031): methylenetetrahydrofolate reductase (NADPH) [K25004; EC 1.5.1.53]
